Carnitine biosynthesis in Venturia effusa

Class: Amine and polyamine biosynthesis. Proteins placed by automatic annotation (unreviewed entries).

Member: trimethyllysine dioxygenase (EC 1.14.11.8). Genes: FKW77_007330 (A0A517LB47)
  N(6),N(6),N(6)-trimethyl-L-lysine + 2-oxoglutarate + O2 = (3S)-3-hydroxy-N(6),N(6),N(6)-trimethyl-L-lysine + succinate + CO2 [RHEA:14181]
